Riboflavin metabolism - Gimesia alba
KEGG pathway gaz00740
Organism: Gimesia alba (Prokaryotes > Bacteria > Planctomycetota > Gimesia)
The steps and any description are KEGG's general ones. This genome's genes are matched to them by orthology.
Only part of this genome's gene assignments is listed here.
Class: Metabolism > Metabolism of cofactors and vitamins

## Riboflavin biosynthesis, plants and bacteria, GTP => riboflavin/FMN/FAD (module M00125, partly present)
1. GTP => 2,5-Diamino-6-(5-phospho-D-ribosylamino)pyrimidin-4(3H)-one. GTP + 4 H2O <=> Formate + 2,5-Diamino-6-(5-phospho-D-ribosylamino)pyrimidin-4(3H)-one + 2 Orthophosphate (R00425, EC 3.5.4.25). Catalysed by 3,4-dihydroxy 2-butanone 4-phosphate synthase / GTP cyclohydrolase II: ribBA (Pan241w_12830).
2. 2,5-Diamino-6-(5-phospho-D-ribosylamino)pyrimidin-4(3H)-one => 5-Amino-6-(5'-phosphoribosylamino)uracil. 2,5-Diamino-6-(5-phospho-D-ribosylamino)pyrimidin-4(3H)-one + H2O <=> 5-Amino-6-(5'-phosphoribosylamino)uracil + Ammonia (R03459, EC 3.5.4.26). Catalysed by diaminohydroxyphosphoribosylaminopyrimidine deaminase / 5-amino-6-(5-phosphoribosylamino)uracil reductase: ribD (Pan241w_59590).
3. 5-Amino-6-(5'-phosphoribosylamino)uracil => 5-Amino-6-(5'-phospho-D-ribitylamino)uracil. 5-Amino-6-(5'-phospho-D-ribitylamino)uracil + NADP+ <=> 5-Amino-6-(5'-phosphoribosylamino)uracil + NADPH + H+ (R03458, EC 1.1.1.193). Catalysed by diaminohydroxyphosphoribosylaminopyrimidine deaminase / 5-amino-6-(5-phosphoribosylamino)uracil reductase: ribD.
4. 5-Amino-6-(5'-phospho-D-ribitylamino)uracil => 5-Amino-6-(1-D-ribitylamino)uracil. Reaction R07280.
5. New starting compound: D-Ribulose 5-phosphate => L-3,4-Dihydroxybutan-2-one 4-phosphate. D-Ribulose 5-phosphate <=> L-3,4-Dihydroxybutan-2-one 4-phosphate + Formate (R07281, EC 4.1.99.12). Catalysed by 3,4-dihydroxy 2-butanone 4-phosphate synthase / GTP cyclohydrolase II: ribBA.
6. 5-Amino-6-(1-D-ribitylamino)uracil + L-3,4-Dihydroxybutan-2-one 4-phosphate => 6,7-Dimethyl-8-(D-ribityl)lumazine. 5-Amino-6-(1-D-ribitylamino)uracil + L-3,4-Dihydroxybutan-2-one 4-phosphate <=> 6,7-Dimethyl-8-(D-ribityl)lumazine + 2 H2O + Orthophosphate (R04457, EC 2.5.1.78). Catalysed by 6,7-dimethyl-8-ribityllumazine synthase: ribH (Pan241w_40130).
7. 6,7-Dimethyl-8-(D-ribityl)lumazine => Riboflavin. 2 6,7-Dimethyl-8-(D-ribityl)lumazine <=> Riboflavin + 5-Amino-6-(1-D-ribitylamino)uracil (R00066, EC 2.5.1.9). Catalysed by riboflavin synthase: ribE (Pan241w_57630).
8. Riboflavin => FMN. Reaction R00549.
9. FMN => FAD. Reaction R00161.

## Further reactions
* Dimethylallyl diphosphate => Dimethylallyl phosphate. Dimethylallyl diphosphate + H2O <=> Dimethylallyl phosphate + Orthophosphate (R12896, EC 3.6.1.-). Catalysed by ADP-ribose diphosphatase: nudF (Pan241w_39760).
